One subsystem of EMBL GEMs Streptomyces leeuwenhoekii C34 DSM 42122 NRRL B 24963, a genome-scale metabolic model of Streptomyces leeuwenhoekii C34 DSM 42122 NRRL B 24963: 5 reactions and 3 genes.
The model file names no subsystems; reactions are grouped by the subsystem or pathway that their identifiers have in BiGG, VMH, KEGG or MetaCyc, so a group may be only a fragment of its pathway.

1. 3-hydroxyacyl-CoA dehydratase (3-hydroxyisobutyryl-CoA) (mitochondria), EC 4.2.1.17
   H2O + 2-Methylprop-2-enoyl-CoA → (S)-3-Hydroxyisobutyryl-CoA  (cytosol)

2. 2 Methylprop 2 enoyl CoA  2 Methylbut 2 enoyl CoA, EC 4.2.1.17
   H2O + Trans-2-Methylbut-2-enoyl-CoA ⇌ (S)-3-Hydroxy-2-methylbutyryl-CoA  (cytosol)
   Genes: WP_029385159.1 or WP_029386350.1

3. 3 hydroxyacyl CoA dehydrogenase  2 Methylacetoacetyl CoA, EC 1.1.1.35
   Nicotinamide adenine dinucleotide + (S)-3-Hydroxy-2-methylbutyryl-CoA ⇌ H+ + Nicotinamide adenine dinucleotide - reduced + 2-Methyl-3-acetoacetyl-CoA  (cytosol)

4. 2-Methylacetyl-CoA thiolase, EC 2.3.1.9
   Coenzyme A + 2-Methyl-3-acetoacetyl-CoA → Acetyl-CoA + Propanoyl-CoA  (cytosol)
   Genes: WP_029382930.1

5. 2-oxoisovalerate dehydrogenase (acylating; 3-methyl-2-oxopentanoate), EC 1.2.1.25
   (S)-3-Methyl-2-oxopentanoate + Coenzyme A + Nicotinamide adenine dinucleotide → CO2 + Nicotinamide adenine dinucleotide - reduced + 2-Methylbutanoyl-CoA  (cytosol)

Genes: WP_029385159.1, WP_029386350.1, WP_029382930.1

Subsystem: Valine, leucine and isoleucine degradation